Organism: Akkermansiaceae bacterium AJA081-3, genome GCA_017798145.1 (Verrucomicrobiota); 7 of 8 orthologous groups of one pathway present.

- CysN, Sulfate adenylyltransferase large subunit (COG2895; EC 2.7.7.4): HZ994_07375 (QTN32156.1, 414 aa)
- CysC, Adenylylsulfate kinase (COG0529; EC 2.7.1.25): HZ994_07345 (QTN32150.1, 199 aa)
- CysH, Phosphoadenylyl sulfate (PAPS) reductase (COG0175; EC 1.8.4.8): HZ994_06335 (QTN31961.1, 245 aa), HZ994_07355 (QTN32152.1, 301 aa)
- CysJ, Sulfite reductase alpha subunit (flavoprotein) (COG0369; EC 1.8.1.2): HZ994_06345 (QTN31963.1, 587 aa), HZ994_10650 (QTN32771.1, 578 aa)
- CysI, Sulfite reductase beta subunit (hemoprotein) (COG0155; EC 1.8.1.2): HZ994_06340 (QTN31962.1, 572 aa)
- CysE, Serine acetyltransferase (COG1045; EC 2.3.1.30): HZ994_06565 (QTN32004.1, 209 aa), HZ994_07465 (QTN32174.1, 55 aa), HZ994_15615 (QTN34421.1, 272 aa)
- CysK, Cysteine synthase (COG0031; EC 2.5.1.47): HZ994_00980 (QTN30958.1, 319 aa)
Not found in this genome: MET3 (COG2046)

Pathway or system: Cysteine biosynthesis.
